Glycine biosynthesis in Allobosea thiooxidans

Class: Amino-acid biosynthesis. Proteins placed by automatic annotation (unreviewed entries).

Sub-pathway: glycine from L-serine
Step 1 of 1: glycine hydroxymethyltransferase (EC 2.1.2.1). Genes: glyA (ARD30_00705, A0A0Q3IBN5)
  (6R)-5,10-methylene-5,6,7,8-tetrahydrofolate + glycine + H2O = (6S)-5,6,7,8-tetrahydrofolate + L-serine [RHEA:15481]
